RNA processing > pre-mRNA splicing > U1/U2/U4/U5-associated Sm accessory ribonucleoprotein complex
Oropetium thomaeum, MapMan bin assignment (PLAZA 5.0)

Identifier: 16.2.2
Parent bin: RNA processing > pre-mRNA splicing
Child terms with annotated genes: RNA processing > pre-mRNA splicing > U1/U2/U4/U5-associated Sm accessory ribonucleoprotein complex > component Sm-B (1); RNA processing > pre-mRNA splicing > U1/U2/U4/U5-associated Sm accessory ribonucleoprotein complex > component Sm-D1 (2); RNA processing > pre-mRNA splicing > U1/U2/U4/U5-associated Sm accessory ribonucleoprotein complex > component Sm-D2 (1); RNA processing > pre-mRNA splicing > U1/U2/U4/U5-associated Sm accessory ribonucleoprotein complex > component Sm-D3 (2); RNA processing > pre-mRNA splicing > U1/U2/U4/U5-associated Sm accessory ribonucleoprotein complex > component Sm-E (2); RNA processing > pre-mRNA splicing > U1/U2/U4/U5-associated Sm accessory ribonucleoprotein complex > component Sm-F (2); RNA processing > pre-mRNA splicing > U1/U2/U4/U5-associated Sm accessory ribonucleoprotein complex > component Sm-G (1)

RNA processing > pre-mRNA splicing > U1/U2/U4/U5-associated Sm accessory ribonucleoprotein complex > component Sm-B (1):
Ot_Chr7_g09529

RNA processing > pre-mRNA splicing > U1/U2/U4/U5-associated Sm accessory ribonucleoprotein complex > component Sm-D1 (2):
Ot_Chr1_gn31651 Ot_Chr6_g22747

RNA processing > pre-mRNA splicing > U1/U2/U4/U5-associated Sm accessory ribonucleoprotein complex > component Sm-D2 (1):
Ot_Chr3_g18690

RNA processing > pre-mRNA splicing > U1/U2/U4/U5-associated Sm accessory ribonucleoprotein complex > component Sm-D3 (2):
Ot_Chr1_g25705 Ot_Chr4_g00656

RNA processing > pre-mRNA splicing > U1/U2/U4/U5-associated Sm accessory ribonucleoprotein complex > component Sm-E (2):
Ot_Chr1_g14236, Ot_Chr9_gn39594

RNA processing > pre-mRNA splicing > U1/U2/U4/U5-associated Sm accessory ribonucleoprotein complex > component Sm-F (2):
Ot_Chr1_gn31343 Ot_Chr3_g07295

RNA processing > pre-mRNA splicing > U1/U2/U4/U5-associated Sm accessory ribonucleoprotein complex > component Sm-G (1):
Ot_Chr4_gn34894
